Organism: Limisphaera ngatamarikiensis. Proteins placed by automatic annotation (unreviewed entries).

Sub-pathway: L-homocysteine from S-adenosyl-L-homocysteine
Step 1 of 1: adenosylhomocysteinase (EC 3.13.2.1). Genes: ahcY (G4L39_12275, A0A6M1RR65)
  S-adenosyl-L-homocysteine + H2O = L-homocysteine + adenosine [RHEA:21708]

Pathway: L-homocysteine biosynthesis (amino-acid biosynthesis) in Limisphaera ngatamarikiensis.
